# Coenzyme metabolism > molybdenum cofactor biosynthesis > precursor Z biosynthesis > cyclic pyranopterin monophosphate synthase (CNX2)

Organism: Ceratophyllum demersum
Source: MapMan bin assignment (PLAZA 5.0)

Genes assigned to this bin (1):
- CDE06G1615

Identifier: 7.1.1.1
Parent bin: Coenzyme metabolism > molybdenum cofactor biosynthesis > precursor Z biosynthesis
